Pathway: Histidine metabolism - Streptomyces genisteinicus
KEGG pathway sgj00340
Organism: Streptomyces genisteinicus (Prokaryotes > Bacteria > Actinomycetota > Streptomyces)
The steps and any description are KEGG's general ones. This genome's genes are matched to them by orthology.
Class: Metabolism > Amino acid metabolism

Histidine biosynthesis, PRPP => histidine (module M00026, complete in this genome):
1. 5-Phospho-alpha-D-ribose 1-diphosphate <=> 1-(5-Phospho-D-ribosyl)-ATP. 1-(5-Phospho-D-ribosyl)-ATP + Diphosphate <=> ATP + 5-Phospho-alpha-D-ribose 1-diphosphate (R01071, EC 2.4.2.17). Catalysed by ATP phosphoribosyltransferase: IAG43_04560.
2. 1-(5-Phospho-D-ribosyl)-ATP => Phosphoribosyl-AMP. 1-(5-Phospho-D-ribosyl)-ATP + H2O <=> Phosphoribosyl-AMP + Diphosphate (R04035, EC 3.6.1.31). Catalysed by phosphoribosyl-ATP pyrophosphohydrolase: IAG43_04565.
3. Phosphoribosyl-AMP => 5-(5-Phospho-D-ribosylaminoformimino)-1-(5-phosphoribosyl)-imidazole-4-carboxamide. Phosphoribosyl-AMP + H2O <=> 5-(5-Phospho-D-ribosylaminoformimino)-1-(5-phosphoribosyl)-imidazole-4-carboxamide (R04037, EC 3.5.4.19). Catalysed by phosphoribosyl-AMP cyclohydrolase: hisI (IAG43_07585).
4. 5-(5-Phospho-D-ribosylaminoformimino)-1-(5-phosphoribosyl)-imidazole-4-carboxamide <=> N-(5'-Phospho-D-1'-ribulosylformimino)-5-amino-1-(5''-phospho-D-ribosyl)-4-imidazolecarboxamide (R04640, EC 5.3.1.16). Catalysed by phosphoribosyl isomerase A: priA (IAG43_07610).
5. N-(5'-Phospho-D-1'-ribulosylformimino)-5-amino-1-(5''-phospho-D-ribosyl)-4-imidazolecarboxamide => D-erythro-1-(Imidazol-4-yl)glycerol 3-phosphate. N-(5'-Phospho-D-1'-ribulosylformimino)-5-amino-1-(5''-phospho-D-ribosyl)-4-imidazolecarboxamide + L-Glutamine <=> D-erythro-1-(Imidazol-4-yl)glycerol 3-phosphate + 1-(5'-Phosphoribosyl)-5-amino-4-imidazolecarboxamide + L-Glutamate (R04558, EC 4.3.2.10). Catalysed by imidazole glycerol-phosphate synthase subunit HisF: hisF (IAG43_07600); imidazole glycerol-phosphate synthase subunit HisH: hisH (IAG43_07615).
6. D-erythro-1-(Imidazol-4-yl)glycerol 3-phosphate => 3-(Imidazol-4-yl)-2-oxopropyl phosphate. D-erythro-1-(Imidazol-4-yl)glycerol 3-phosphate <=> 3-(Imidazol-4-yl)-2-oxopropyl phosphate + H2O (R03457, EC 4.2.1.19). Catalysed by imidazoleglycerol-phosphate dehydratase: hisB (IAG43_07625).
7. 3-(Imidazol-4-yl)-2-oxopropyl phosphate <=> L-Histidinol phosphate. L-Histidinol phosphate + 2-Oxoglutarate <=> 3-(Imidazol-4-yl)-2-oxopropyl phosphate + L-Glutamate (R03243, EC 2.6.1.9). Catalysed by histidinol-phosphate aminotransferase: hisC (IAG43_15495), IAG43_06820, IAG43_07630.
8. L-Histidinol phosphate => L-Histidinol. L-Histidinol phosphate + H2O <=> L-Histidinol + Orthophosphate (R03013, EC 3.1.3.15). Catalysed by histidinol-phosphatase: hisN (IAG43_21350).
9. L-Histidinol => L-Histidinal. L-Histidinol + NAD+ <=> L-Histidinal + NADH + H+ (R03012, EC 1.1.1.23). Catalysed by histidinol dehydrogenase: hisD (IAG43_07635).
10. L-Histidinal => L-Histidine. L-Histidinal + H2O + NAD+ <=> L-Histidine + NADH + H+ (R01163, EC 1.1.1.23). Catalysed by histidinol dehydrogenase: hisD.

Histidine degradation, histidine => N-formiminoglutamate => glutamate (module M00045, partly present):
1. L-Histidine => Urocanate. L-Histidine <=> Urocanate + Ammonia (R01168, EC 4.3.1.3). Catalysed by histidine ammonia-lyase: hutH (IAG43_19915).
2. Urocanate => 4-Imidazolone-5-propanoate. 4-Imidazolone-5-propanoate <=> Urocanate + H2O (R02914, EC 4.2.1.49). Catalysed by urocanate hydratase: IAG43_12400.
3. 4-Imidazolone-5-propanoate => N-Formimino-L-glutamate. 4-Imidazolone-5-propanoate + H2O <=> N-Formimino-L-glutamate (R02288, EC 3.5.2.7). Catalysed by imidazolonepropionase: IAG43_12385.
4. N-Formimino-L-glutamate => N-Formyl-L-glutamate. Reaction R02286. No gene is listed for this step.
5. N-Formyl-L-glutamate => L-Glutamate. Reaction R00525. No gene is listed for this step.

Ergothioneine biosynthesis, bacteria, histidine => ergothioneine (module M01062, partly present):
1. L-Glutamate + L-Cysteine => gamma-L-Glutamyl-L-cysteine. ATP + L-Glutamate + L-Cysteine <=> ADP + Orthophosphate + gamma-L-Glutamyl-L-cysteine (R00894, EC 6.3.2.2). Catalysed by glutamate---cysteine ligase: egtA (IAG43_01370).
2. New starting compound: L-Histidine => Hercynine. L-Histidine + 3 S-Adenosyl-L-methionine + H+ <=> Hercynine + 3 S-Adenosyl-L-homocysteine (R01169, EC 2.1.1.44). Catalysed by L-histidine Nalpha-methyltransferase: egtD (IAG43_01385).
3. gamma-L-Glutamyl-L-cysteine + Hercynine => gamma-L-Glutamyl-S-(hercyn-2-yl)-L-cysteine S-oxide. Hercynine + gamma-L-Glutamyl-L-cysteine + Oxygen <=> gamma-L-Glutamyl-S-(hercyn-2-yl)-L-cysteine S-oxide + H2O (R11013, EC 1.14.99.50). Catalysed by gamma-glutamyl hercynylcysteine S-oxide synthase: IAG43_01375.
4. gamma-L-Glutamyl-S-(hercyn-2-yl)-L-cysteine S-oxide => S-(Hercyn-2-yl)-L-cysteine S-oxide. gamma-L-Glutamyl-S-(hercyn-2-yl)-L-cysteine S-oxide + H2O <=> S-(Hercyn-2-yl)-L-cysteine S-oxide + L-Glutamate (R11021, EC 3.5.1.118). Catalysed by gamma-glutamyl hercynylcysteine S-oxide hydrolase: egtC (IAG43_01380).
5. S-(Hercyn-2-yl)-L-cysteine S-oxide => Ergothioneine. Reaction R11023. No gene is listed for this step.

Further reactions:
Imidazole-4-acetaldehyde => Imidazole-4-acetate. Imidazole-4-acetaldehyde + NAD+ + H2O <=> Imidazole-4-acetate + NADH + H+ (R04065, EC 1.2.1.3). Catalysed by aldehyde dehydrogenase (NAD+): IAG43_17465, IAG43_19815, IAG43_05995.

Modules complete in this genome:
Histidine biosynthesis, PRPP => histidine (M00026)
